Heme O biosynthesis in Glycocaulis alkaliphilus

Class: Porphyrin-containing compound metabolism. Proteins placed by automatic annotation (unreviewed entries).

Sub-pathway: heme O from protoheme
Step 1 of 1: heme o synthase (EC 2.5.1.141). Genes: ctaB (X907_0989, A0A3T0E897)
  heme b + (2E,6E)-farnesyl diphosphate + H2O = Fe(II)-heme o + diphosphate [RHEA:28070]
